D-ribose degradation in Loigolactobacillus bifermentans DSM 20003

Class: Carbohydrate metabolism. Proteins placed by automatic annotation (unreviewed entries).

Sub-pathway: D-ribose 5-phosphate from beta-D-ribopyranose
Step 2 of 2: ribokinase (EC 2.7.1.15). Genes: rbsK (FC07_GL003008, A0A0R1H2A7)
  D-ribose + ATP = D-ribose 5-phosphate + ADP + H(+) [RHEA:13697]

Not placed at a step:
Member: deoxyribokinase (EC 2.7.1.229). Genes: deoK (FC07_GL000290, A0A0R1HBS3)
  2-deoxy-D-ribose + ATP = 2-deoxy-D-ribose 5-phosphate + ADP + H(+) [RHEA:30871]
